# Pseudoalteromonas luteoviolacea S40542

Carbohydrate-active enzymes of this genome, by CAZy family (locus or protein name [GenBank protein]).
Taxonomy ID: 43657
Lineage: cellular organisms; Bacteria; Pseudomonadati; Pseudomonadota; Gammaproteobacteria; Alteromonadales; Pseudoalteromonadaceae; Pseudoalteromonas
Glycoside Hydrolases (GH) in 46 proteins; GlycosylTransferases (GT) in 30 proteins; Polysaccharide Lyases (PL) in 2 proteins; Carbohydrate Esterases (CE) in 3 proteins; Auxiliary Activitys (AA) in 2 proteins; Carbohydrate-Binding Modules (CBM) in 36 proteins

GH3 (2): S40542_10040 [AOT15142.1]; S40542_23970 [AOT16189.1]
GH13 (5): S40542_07055 [AOT12529.1]; S40542_10065 [AOT13083.1]; S40542_03070 [AOT11836.1]; S40542_10060 [AOT13082.1]; S40542_07070 [AOT12532.1]
GH15 (2): S40542_14060 [AOT13831.1]; S40542_07080 [AOT12534.1]
GH18 (1): S40542_09605 [AOT13004.1]
GH18+CBM5 (2): S40542_11280 [AOT13312.1]; S40542_25385 [AOT16089.1]
GH18+CBM5+CBM5 (2): S40542_05585 [AOT12260.1]; S40542_22560 [AOT15566.1]
GH20 (3): S40542_00910 [AOT11449.1]; S40542_19945 [AOT14870.1]; S40542_18685 [AOT14643.1]
GH23 (3): S40542_14465 [AOT13908.1]; S40542_04670 [AOT12108.1]; S40542_00055 [AOT11303.1]
GH23+CBM50+CBM50 (2): S40542_20565 [AOT14976.1]; S40542_18245 [AOT15217.1]
GH23+CBM50+CBM50+CBM50 (1): S40542_17185 [AOT14389.1]
GH24 (4): S40542_16605 [AOT14287.1]; S40542_10400 [AOT13144.1]; S40542_09830 [AOT13042.1]; S40542_12005 [AOT13447.1]
GH37 (1): S40542_22010 [AOT15467.1]
GH73 (1): S40542_06120 [AOT12355.1]
GH77 (1): S40542_21530 [AOT15382.1]
GH92 (2): S40542_20825 [AOT15248.1]; S40542_25525 [AOT16114.1]
GH97 (1): S40542_19930 [AOT14868.1]
GH103 (1): S40542_25445 [AOT16100.1]
GH109 (1): S40542_04240 [AOT12041.1]
GH171 (1): S40542_05190 [AOT15088.1]
GHnc (4): S40542_15855 [AOT14147.1]; S40542_16130 [AOT14198.1]; S40542_07095 [AOT12537.1]; S40542_05625 [AOT12267.1]
GT1 (1): S40542_01285 [AOT11517.1]
GT2 (7): S40542_12840 [AOT13604.1]; S40542_18635 [AOT14634.1]; S40542_07715 [AOT12651.1]; S40542_18475 [AOT14602.1]; S40542_16960 [AOT14352.1]; S40542_18610 [AOT14629.1]; S40542_17005 [AOT14361.1]
GT4 (5): S40542_18615 [AOT14630.1]; S40542_18625 [AOT14632.1]; S40542_25575 [AOT16124.1]; S40542_18505 [AOT14608.1]; S40542_18640 [AOT14635.1]
GT5 (1): S40542_21505 [AOT15377.1]
GT9 (2): S40542_04735 [AOT12119.1]; S40542_02260 [AOT11689.1]
GT19 (1): S40542_06680 (LpxB) [AOT12462.1]
GT25 (1): S40542_21260 [AOT15329.1]
GT26 (1): S40542_16975 [AOT14355.1]
GT28 (1): S40542_18740 (MurG) [AOT14654.1]
GT30 (1): S40542_04710 [AOT15081.1]
GT35 (1): S40542_21515 [AOT15379.1]
GT51 (3): S40542_03135 [AOT15048.1]; S40542_01345 [AOT11529.1]; S40542_04910 [AOT12152.1]
GT113 (1): S40542_21275 [AOT15331.1]
GT119 (2): S40542_18745 [AOT14655.1]; S40542_05630 [AOT12268.1]
GTnc (2): S40542_22635 [AOT15581.1]; S40542_06315 [AOT12393.1]
PL8 (1): S40542_13685 [AOT13760.1]
PL29 (1): S40542_25250 [AOT16063.1]
CE9 (1): S40542_09025 [AOT12893.1]
CE11 (1): S40542_18710 (LpxC) [AOT14648.1]
CEnc (1): S40542_22285 [AOT15518.1]
AA10+CBM5 (1): S40542_25380 [AOT16088.1]
AA10+CBM5+CBM5 (1): S40542_22565 [AOT15567.1]
CBM2 (1): S40542_22415 [AOT15542.1]
CBM2+CBM2 (1): S40542_22410 [AOT15541.1]
CBM5 (8): S40542_15255 [AOT14043.1]; S40542_12600 [AOT13561.1]; S40542_19960 [AOT14873.1]; S40542_10980 [AOT13255.1]; S40542_21655 [AOT15402.1]; S40542_12560 [AOT13554.1]; S40542_07210 [AOT12558.1]; S40542_14395 [AOT13895.1]
CBM5+CBM5 (2): S40542_09550 [AOT12994.1]; S40542_22555 [AOT15565.1]
CBM5+CBM5+CBM32+CBM32 (1): S40542_02360 [AOT11704.1]
CBM5+CBM73+GH18 (1): S40542_15695 [AOT14116.1]
CBM5+GH18+CBM5 (2): S40542_25375 [AOT16203.1]; S40542_22570 [AOT15568.1]
CBM5+GH5 (1): S40542_20395 [AOT14944.1]
CBM13 (1): S40542_25625 [AOT16133.1]
CBM32 (1): S40542_07970 [AOT12696.1]
CBM48+GH13 (2): S40542_21525 [AOT15381.1]; S40542_21520 [AOT15380.1]
CBM50 (4): S40542_04470 [AOT12075.1]; S40542_00100 [AOT11312.1]; S40542_04080 [AOT12014.1]; S40542_23250 [AOT16183.1]